# Coenzyme metabolism > thiamine pyrophosphate biosynthesis > hydroxymethylpyrimidine diphosphate biosynthesis > thiamine monophosphate phosphatase (Th2)

Organism: Miscanthus sinensis
Source: MapMan bin assignment (PLAZA 5.0)

Genes assigned to this bin (2):
- Misin07G277800
- Misin13G141800

Identifier: 7.2.1.3
Parent bin: Coenzyme metabolism > thiamine pyrophosphate biosynthesis > hydroxymethylpyrimidine diphosphate biosynthesis
